Organism: Kribbella antiqua. Proteins placed by automatic annotation (unreviewed entries).

Sub-pathway: L-histidine from 5-phospho-alpha-D-ribose 1-diphosphate
Step 1 of 9: ATP phosphoribosyltransferase (EC 2.4.2.17). Genes: hisG (EV646_108391, A0A4R2IM49)
  1-(5-phospho-beta-D-ribosyl)-ATP + diphosphate = 5-phospho-alpha-D-ribose 1-diphosphate + ATP [RHEA:18473]
Step 2 of 9: phosphoribosyl-ATP diphosphatase (EC 3.6.1.31). Genes: hisE (EV646_108390, A0A4R2IN49)
  1-(5-phospho-beta-D-ribosyl)-ATP + H2O = 1-(5-phospho-beta-D-ribosyl)-5'-AMP + diphosphate + H(+) [RHEA:22828]
Step 3 of 9: phosphoribosyl-AMP cyclohydrolase (EC 3.5.4.19); phosphoribosyl-ATP diphosphatase (EC 3.6.1.31). Genes: hisI (EV646_101713, A0A4R2J6H1)
  1-(5-phospho-beta-D-ribosyl)-5'-AMP + H2O = 1-(5-phospho-beta-D-ribosyl)-5-[(5-phospho-beta-D-ribosylamino)methylideneamino]imidazole-4-carboxamide [RHEA:20049]
  1-(5-phospho-beta-D-ribosyl)-ATP + H2O = 1-(5-phospho-beta-D-ribosyl)-5'-AMP + diphosphate + H(+) [RHEA:22828]
Step 4 of 9: 1-(5-phosphoribosyl)-5-[(5-phosphoribosylamino)methylideneamino]imidazole-4-carboxamide isomerase (EC 5.3.1.16). Genes: hisA (EV646_101742, A0A4R2J4Z6)
  1-(5-phospho-beta-D-ribosyl)-5-[(5-phospho-beta-D-ribosylamino)methylideneamino]imidazole-4-carboxamide = 5-[(5-phospho-1-deoxy-D-ribulos-1-ylimino)methylamino]-1-(5-phospho-beta-D-ribosyl)imidazole-4-carboxamide [RHEA:15469]
Step 5 of 9: imidazole glycerol-phosphate synthase (EC 4.3.2.10). Genes: hisF (EV646_101737, A0A4R2J0R1)
  5-[(5-phospho-1-deoxy-D-ribulos-1-ylimino)methylamino]-1-(5-phospho-beta-D-ribosyl)imidazole-4-carboxamide + L-glutamine = D-erythro-1-(imidazol-4-yl)glycerol 3-phosphate + 5-amino-1-(5-phospho-beta-D-ribosyl)imidazole-4-carboxamide + L-glutamate + H(+) [RHEA:24793]
Step 5 of 9: imidazole glycerol-phosphate synthase (EC 4.3.2.10); glutaminase (EC 3.5.1.2). Genes: hisH (EV646_101862, A0A4R2J591)
  5-[(5-phospho-1-deoxy-D-ribulos-1-ylimino)methylamino]-1-(5-phospho-beta-D-ribosyl)imidazole-4-carboxamide + L-glutamine = D-erythro-1-(imidazol-4-yl)glycerol 3-phosphate + 5-amino-1-(5-phospho-beta-D-ribosyl)imidazole-4-carboxamide + L-glutamate + H(+) [RHEA:24793]
  L-glutamine + H2O = L-glutamate + NH4(+) [RHEA:15889]
Step 6 of 9: imidazoleglycerol-phosphate dehydratase (EC 4.2.1.19). Genes: hisB (EV646_101863, A0A4R2J2A9)
  D-erythro-1-(imidazol-4-yl)glycerol 3-phosphate = 3-(imidazol-4-yl)-2-oxopropyl phosphate + H2O [RHEA:11040]
Step 7 of 9: histidinol-phosphate transaminase (EC 2.6.1.9). Genes: hisC (EV646_101864, A0A4R2J5F6)
  L-histidinol phosphate + 2-oxoglutarate = 3-(imidazol-4-yl)-2-oxopropyl phosphate + L-glutamate [RHEA:23744]
Step 8 of 9: histidinol-phosphatase (EC 3.1.3.15). Genes: EV646_108264 (A0A4R2IKM1)
  L-histidinol phosphate + H2O = L-histidinol + phosphate [RHEA:14465]
Step 9 of 9: histidinol dehydrogenase (EC 1.1.1.23). Genes: hisD (EV646_101865, A0A4R2J755)
  L-histidinol + 2 NAD(+) + H2O = L-histidine + 2 NADH + 3 H(+) [RHEA:20641]

Pathway: L-histidine biosynthesis (amino-acid biosynthesis) in Kribbella antiqua.
